rosmarinic acid biosynthesis II

Organism: Oryza punctata
Source: OpunctataCyc enzyme list, placed on PMN pathways by enzyme name (computationally predicted pathway/genome database)

Identifier: PWY-5049
Pathway class: Rosmarinate Biosynthesis
Part of: superpathway of rosmarinic acid biosynthesis
Evidence in the reference record: computational

Summary (from the reference record of this pathway):
General background: Rosmarinic acid (RA) is an ester of caffeic acid and 3,4-dihydrophenyllactic acid and is widely spread in species of the Lamiaceae and Boraginaceae [PMID 12482446] but also occurs in lower plants such as ferns and hornworts [PMID 12721853]. RA biosynthesis has been first investigated in Mentha arvense and Mentha piperita [PMID 5484678] confirming the involvement of two parallel pathways for the making of rosmarinic acid. The metabolic origin for the formation of the two crucial compounds coumaroyl-CoA and 4-hydroxyphenyllactate was identified as L-phenylalanine and L-tyrosine, respectively. Further research led to the clarification of the biosynthetic route in Coleus blumei (syn. Solenostemon scutellarioides) [PMID 12482446]. About the pathway: The most experimental support for the RA biosynthesis has been obtained from species of the Lamiaceae family (Coleus blumei, Anchusa officinalis) elucidating the detailed enzymatic steps resulting in the formation of RA (rosmarinic acid biosynthesis I). However, several enzymes of this pathway possess the ability to convert different substrates with comparable efficiency indicating that the production of rosmarinic acid may also be accomplished via a pathway variant (this pathway). Two crucial steps in the RA biosynthetic route comprise the reduction of 4-hydroxyphenylpyruvate to 4-hydroxyphenyllactate (hydroxyphenylpyruvate reductase - [PMID 15284489]) and the subsequent connection of this RA intermediate with coumaroyl-CoA in a transesterification reaction catalyzed by rosmarinic acid synthase. In addition to their usual monohydroxylated substrates both enzymes convert readily the corresponding dihydroxylated substrates to 3,4-dihydroxyphenyllactic acid (DHPL) [PMID 15284489]and rosmarinic acid, respectively. The enzyme catalyzing the entry step into this potential pathway is tyrosine hydroxylase (EC 1.14.16.2) and has been purified from Portulaca grandiflora. The formation of L-3,4-dihydroxyphenylalanine (DOPA) can also be accomplished by the action of polyphenol oxidases (EC 1.10.3.1) (e.g. [PMID 7948897]). The following reaction (transamination to 3,4-dihydroxypyruvate) has been found to be occurring in animals and bacteria but remains to be validated for plants. It is not known precisely at what stage in the rosmarinic acid biosynthesis the two hydroxygroups in the 3- and 3'-position of the phenolic rings are introduced. At present the depicted pathway can not be ruled out but it is more likely that the major biogenesis of RA proceeds via the pathway described in rosmarinic acid biosynthesis I.

Steps:
1. 5,6,7,8-tetrahydrobiopterin + L-tyrosine + dioxygen => L-dopa + 4a-hydroxy-L-erythro-5,6,7,8-tetrahydrobiopterin (EC 1.14.16.2; TYROSINE-3-MONOOXYGENASE-RXN)
   no enzyme is linked to this step in the database
2. L-dopa + 2-oxoglutarate <=> 3-(3,4-dihydroxyphenyl)pyruvate + L-glutamate (EC 2.6.1.49; 2.6.1.49-RXN)
   no enzyme is linked to this step in the database
3. 3-(3,4-dihydroxyphenyl)pyruvate + NAD(P)H + H+ => (R)-3-(3,4-dihydroxyphenyl)lactate + NAD(P)+ (EC 1.1.1.237; RXN-7632)
   enzyme: hydroxyphenyllactate dehydrogenase, encoded by OPUNC01G07960
4. (R)-3-(3,4-dihydroxyphenyl)lactate + (E)-caffeoyl-CoA => rosmarinate + coenzyme A (EC 2.3.1.140; RXN-7633)
   enzyme: rosmarinic acid synthase, encoded by OPUNC04G02030, OPUNC08G00820

Genes (3): OPUNC01G07960, OPUNC04G02030, OPUNC08G00820
